# CTLA4
Organism: Sus scrofa
Protein name: Cytotoxic T-lymphocyte protein 4

Ligands in cell-cell communication lists:
CD80: listed by ConnectomeDB2025; inferred from the human pair; PMID 17953528
CD86: listed by ConnectomeDB2025; inferred from the human pair; PMID 35999394
ICOSLG: listed by ConnectomeDB2025; inferred from the human pair; PMID 21530327
RGMB: listed by ConnectomeDB2025; inferred from the human pair; PMID 31061392